A KEGG organism pathway
Organism: Neotabrizicola shimadae (Prokaryotes > Bacteria > Alphaproteobacteria > Neotabrizicola)
Projected from a reference pathway through KEGG orthologs, so not all of it need apply to this organism.

## Reaction sequence 1
1. Tetrahydrofolate <=> 5,10-Methylenetetrahydrofolate. 5,10-Methylenetetrahydrofolate + Glycine + H2O <=> Tetrahydrofolate + L-Serine (R00945, EC 2.1.2.1). Catalysed by glycine hydroxymethyltransferase: JO391_13205, JO391_14005.
2. 5,10-Methylenetetrahydrofolate <=> 5,10-Methenyltetrahydrofolate. 5,10-Methylenetetrahydrofolate + NADP+ <=> 5,10-Methenyltetrahydrofolate + NADPH (R01220, EC 1.5.1.5). Catalysed by methylenetetrahydrofolate dehydrogenase (NADP+) / methenyltetrahydrofolate cyclohydrolase: folD (JO391_20195), folD (JO391_00835).
3. 5,10-Methenyltetrahydrofolate <=> 10-Formyltetrahydrofolate. 5,10-Methenyltetrahydrofolate + H2O <=> 10-Formyltetrahydrofolate + H+ (R01655, EC 3.5.4.9). Catalysed by methylenetetrahydrofolate dehydrogenase (NADP+) / methenyltetrahydrofolate cyclohydrolase: folD.
4. 10-Formyltetrahydrofolate <=> Tetrahydrofolate. Tetrahydrofolate + Formate + ATP <=> ADP + Orthophosphate + 10-Formyltetrahydrofolate (R00943, EC 6.3.4.3). Catalysed by formate--tetrahydrofolate ligase: JO391_00830.

## Further reactions
5-Methyltetrahydrofolate <=> Tetrahydrofolate. 5-Methyltetrahydrofolate + L-Homocysteine <=> Tetrahydrofolate + L-Methionine (R00946, EC 2.1.1.13). Catalysed by 5-methyltetrahydrofolate--homocysteine methyltransferase: bmt (JO391_12945), JO391_07025.
Tetrahydrofolate <=> 5,10-Methylenetetrahydrofolate. [Protein]-S8-aminomethyldihydrolipoyllysine + Tetrahydrofolate <=> Dihydrolipoylprotein + 5,10-Methylenetetrahydrofolate + Ammonia (R04125, EC 2.1.2.10). Catalysed by glycine cleavage system T protein (aminomethyltransferase): JO391_08055, gcvT (JO391_11525).
5,10-Methylenetetrahydrofolate <=> Tetrahydrofolate. 5,10-Methylenetetrahydrofolate + dUMP + NADPH + H+ <=> Tetrahydrofolate + dTMP + NADP+ (R06613, EC 2.1.1.148). Catalysed by thymidylate synthase (FAD): JO391_02130.
5,10-Methylenetetrahydrofolate => 5-Methyltetrahydrofolate. 5-Methyltetrahydrofolate + NAD+ <=> 5,10-Methylenetetrahydrofolate + NADH + H+ (R07168, EC 1.5.1.54). Catalysed by methylenetetrahydrofolate reductase (NADH): JO391_07020, metF (JO391_07495).
5,10-Methenyltetrahydrofolate => Folinic acid. Folinic acid <=> 5,10-Methenyltetrahydrofolate + H2O (R02300, EC 2.1.2.10). Catalysed by glycine cleavage system T protein (aminomethyltransferase): JO391_08055, gcvT.
Folinic acid => 5,10-Methenyltetrahydrofolate. ATP + Folinic acid + H+ <=> ADP + Orthophosphate + 5,10-Methenyltetrahydrofolate (R02301, EC 6.3.3.2). Catalysed by 5-formyltetrahydrofolate cyclo-ligase: JO391_09420.
5,10-Methenyltetrahydrofolate => Tetrahydrofolate. 5'-Phosphoribosylglycinamide + 5,10-Methenyltetrahydrofolate + H2O <=> 5'-Phosphoribosyl-N-formylglycinamide + Tetrahydrofolate (R04326, EC 2.1.2.2). Catalysed by phosphoribosylglycinamide formyltransferase 1: JO391_04135.
10-Formyltetrahydrofolate => Tetrahydrofolate. 10-Formyltetrahydrofolate + H2O <=> Formate + Tetrahydrofolate (R00944, EC 3.5.1.10). Catalysed by formyltetrahydrofolate deformylase: purU (JO391_20200).
10-Formyltetrahydrofolate => Tetrahydrofolate. L-Methionyl-tRNA + 10-Formyltetrahydrofolate <=> Tetrahydrofolate + N-Formylmethionyl-tRNA (R03940, EC 2.1.2.9). Catalysed by methionyl-tRNA formyltransferase: JO391_18765.
10-Formyltetrahydrofolate <=> Tetrahydrofolate. 10-Formyltetrahydrofolate + 5'-Phosphoribosylglycinamide <=> Tetrahydrofolate + 5'-Phosphoribosyl-N-formylglycinamide (R04325, EC 2.1.2.2). Catalysed by phosphoribosylglycinamide formyltransferase 1: JO391_04135.
10-Formyltetrahydrofolate <=> Tetrahydrofolate. 10-Formyltetrahydrofolate + 1-(5'-Phosphoribosyl)-5-amino-4-imidazolecarboxamide <=> Tetrahydrofolate + 1-(5'-Phosphoribosyl)-5-formamido-4-imidazolecarboxamide (R04560, EC 2.1.2.3). Catalysed by phosphoribosylaminoimidazolecarboxamide formyltransferase / IMP cyclohydrolase: purH (JO391_17530).

Name of this pathway: One carbon pool by folate - Neotabrizicola shimadae
KEGG pathway nsm00670
Class: Metabolism > Metabolism of cofactors and vitamins

## Modules complete in this genome
C1-unit interconversion, prokaryotes (M00140)
Betaine biosynthesis, choline => betaine (M00555)
Glycine cleavage system (M00621)
